# RNA processing > pre-RNA splicing > U12-type-intron-specific minor spliceosome > U11/U12 small nuclear ribonucleoprotein particle (snRNP) > RNA chaperone (U11/U12-31K)

Organism: Solanum lycopersicum
Source: MapMan bin assignment (MapMan store resource 539)

Genes assigned to this bin (1):
- LOC101266891 (U11/U12 small nuclear ribonucleoprotein 31 kDa protein)

Identifier: 16.1.2.2.3
Parent bin: RNA processing > pre-RNA splicing > U12-type-intron-specific minor spliceosome > U11/U12 small nuclear ribonucleoprotein particle (snRNP)
